MapMan bin: Protein biosynthesis > ribosome biogenesis > large ribosomal subunit (LSU) > LSU proteome > component RPL35a
Species: Olea europaea
Database: MapMan bin assignment (PLAZA 5.0)
Identifier: 17.1.2.1.36
Parent bin: Protein biosynthesis > ribosome biogenesis > large ribosomal subunit (LSU) > LSU proteome

Genes assigned to this bin (2):
- Oeu006663.1
- Oeu038992.1
